Organism: Oxalicibacterium solurbis. Proteins placed by automatic annotation (unreviewed entries).

Sub-pathway: dUMP from dCTP (dUTP route)
Step 1 of 2: dCTP deaminase (EC 3.5.4.13). Genes: dcd (GCM10011430_04710, A0A8J3F389)
  dCTP + H2O + H(+) = dUTP + NH4(+) [RHEA:22680]
Step 2 of 2: dUTP diphosphatase (EC 3.6.1.23). Genes: dut (GCM10011430_06690, A0A8J3AUK9)
  dUTP + H2O = dUMP + diphosphate + H(+) [RHEA:10248]

Pathway: dUMP biosynthesis (pyrimidine metabolism) in Oxalicibacterium solurbis.
